# Lipoic acid metabolism - Abyssalbus ytuae
KEGG pathway fbm00785
Organism: Abyssalbus ytuae (Prokaryotes > Bacteria > Bacteroidota > Abyssalbus)
Projected from a reference pathway through KEGG orthologs, so not all of it need apply to this organism.
Class: Metabolism > Metabolism of cofactors and vitamins

Pyruvate oxidation, pyruvate => acetyl-CoA (module M00307, complete in this genome)
1) Pyruvate + Thiamin diphosphate => 2-(alpha-Hydroxyethyl)thiamine diphosphate. Pyruvate + Thiamin diphosphate <=> 2-(alpha-Hydroxyethyl)thiamine diphosphate + CO2 (R00014, EC 1.2.4.1). Catalysed by pyruvate dehydrogenase E1 component subunit alpha: pdhA (MQE35_04340); pyruvate dehydrogenase E1 component subunit beta: MQE35_06065.
2) 2-(alpha-Hydroxyethyl)thiamine diphosphate + Enzyme N6-(lipoyl)lysine <=> [Dihydrolipoyllysine-residue acetyltransferase] S-acetyldihydrolipoyllysine + Thiamin diphosphate (R03270, EC 1.2.4.1). Catalysed by pyruvate dehydrogenase E1 component subunit alpha: pdhA; pyruvate dehydrogenase E1 component subunit beta: MQE35_06065.
3) [Dihydrolipoyllysine-residue acetyltransferase] S-acetyldihydrolipoyllysine => Acetyl-CoA + Enzyme N6-(dihydrolipoyl)lysine. Acetyl-CoA + Enzyme N6-(dihydrolipoyl)lysine <=> CoA + [Dihydrolipoyllysine-residue acetyltransferase] S-acetyldihydrolipoyllysine (R02569, EC 2.3.1.12). Catalysed by pyruvate dehydrogenase E2 component (dihydrolipoyllysine-residue acetyltransferase): MQE35_04335.
- Alternative to steps 1-3: Pyruvate => Acetyl-CoA. Pyruvate + CoA + NAD+ <=> Acetyl-CoA + CO2 + NADH + H+ (R00209, EC 1.2.1.104). Catalysed by pyruvate dehydrogenase E1 component subunit alpha: pdhA; pyruvate dehydrogenase E1 component subunit beta: MQE35_06065; dihydrolipoyl dehydrogenase: lpdA (MQE35_00285), lpdA (MQE35_01695); pyruvate dehydrogenase E2 component (dihydrolipoyllysine-residue acetyltransferase): MQE35_04335. Alternatively: 2 Reduced ferredoxin + Acetyl-CoA + CO2 + 2 H+ <=> 2 Oxidized ferredoxin + Pyruvate + CoA (R01196, EC 1.2.7.1). Catalysed by pyruvate-ferredoxin/flavodoxin oxidoreductase: nifJ (MQE35_17730). Alternatively: Pyruvate + CoA + Oxidized flavodoxin <=> Acetyl-CoA + CO2 + Reduced flavodoxin (R10866, EC 1.2.8.1). Catalysed by pyruvate-ferredoxin/flavodoxin oxidoreductase: nifJ.
4) Enzyme N6-(dihydrolipoyl)lysine <=> Enzyme N6-(lipoyl)lysine. Enzyme N6-(dihydrolipoyl)lysine + NAD+ <=> Enzyme N6-(lipoyl)lysine + NADH + H+ (R07618, EC 1.8.1.4). Catalysed by dihydrolipoyl dehydrogenase: lpdA.

Lipoic acid biosynthesis, plants and bacteria, octanoyl-ACP => dihydrolipoyl-E2/H (module M00881, complete in this genome)
1) Octanoyl-[acp] => [Lipoyl-carrier protein E2]-N6-octanoyl-L-lysine. Octanoyl-[acp] + Lipoyl-carrier protein E2 <=> [Lipoyl-carrier protein E2]-N6-octanoyl-L-lysine + Acyl-carrier protein (R12427, EC 2.3.1.181). Catalysed by lipoyl(octanoyl) transferase: lipB (MQE35_04455).
2) [Lipoyl-carrier protein E2]-N6-octanoyl-L-lysine => Enzyme N6-(dihydrolipoyl)lysine. [Lipoyl-carrier protein E2]-N6-octanoyl-L-lysine + [Fe-S] cluster scaffold protein carrying a [4Fe-4S]2+ cluster + 2 S-Adenosyl-L-methionine + 2 Reduced [2Fe-2S] ferredoxin + 8 H+ <=> Enzyme N6-(dihydrolipoyl)lysine + [Fe-S] cluster scaffold protein + 2 Hydrogen sulfide + 4 Fe2+ + 2 L-Methionine + 2 5'-Deoxyadenosine + 2 Oxidized [2Fe-2S] ferredoxin (R12423, EC 2.8.1.8). Catalysed by lipoyl synthase: lipA (MQE35_02290).
3) From the substrate of step 1: Octanoyl-[acp] => [Glycine cleavage system H]-N6-octanoyl-L-lysine. Octanoyl-[acp] + Glycine cleavage system H <=> [Glycine cleavage system H]-N6-octanoyl-L-lysine + Acyl-carrier protein (R12428, EC 2.3.1.181). Catalysed by lipoyl(octanoyl) transferase: lipB.
4) [Glycine cleavage system H]-N6-octanoyl-L-lysine => Dihydrolipoylprotein. [Glycine cleavage system H]-N6-octanoyl-L-lysine + [Fe-S] cluster scaffold protein carrying a [4Fe-4S]2+ cluster + 2 S-Adenosyl-L-methionine + 2 Reduced [2Fe-2S] ferredoxin + 8 H+ <=> Dihydrolipoylprotein + [Fe-S] cluster scaffold protein + 2 Hydrogen sulfide + 4 Fe2+ + 2 L-Methionine + 2 5'-Deoxyadenosine + 2 Oxidized [2Fe-2S] ferredoxin (R12424, EC 2.8.1.8). Catalysed by lipoyl synthase: lipA.

Glycine cleavage system (module M00621, complete in this genome)
1) Glycine + Lipoylprotein <=> [Protein]-S8-aminomethyldihydrolipoyllysine + CO2 (R03425, EC 1.4.4.2). Catalysed by glycine cleavage system P protein (glycine dehydrogenase): gcvP (MQE35_11310).
2) [Protein]-S8-aminomethyldihydrolipoyllysine + Tetrahydrofolate <=> Dihydrolipoylprotein + 5,10-Methylenetetrahydrofolate + Ammonia (R04125, EC 2.1.2.10). Catalysed by glycine cleavage system T protein (aminomethyltransferase): gcvT (MQE35_14880).
3) Dihydrolipoylprotein <=> Lipoylprotein. Dihydrolipoylprotein + NAD+ <=> Lipoylprotein + NADH + H+ (R03815, EC 1.8.1.4). Catalysed by dihydrolipoyl dehydrogenase: lpdA.
4) From the substrate of step 2: Glycine + Tetrahydrofolate => Ammonia + 5,10-Methylenetetrahydrofolate. Glycine + Tetrahydrofolate + NAD+ <=> 5,10-Methylenetetrahydrofolate + Ammonia + CO2 + NADH + H+ (R01221, EC 1.4.1.27). Catalysed by glycine cleavage system P protein (glycine dehydrogenase): gcvP; dihydrolipoyl dehydrogenase: lpdA; glycine cleavage system T protein (aminomethyltransferase): gcvT; glycine cleavage system H protein: gcvH (MQE35_06720).

Further reactions
- 2-Oxoglutarate + Thiamin diphosphate => 3-Carboxy-1-hydroxypropyl-ThPP. 2-Oxoglutarate + Thiamin diphosphate <=> 3-Carboxy-1-hydroxypropyl-ThPP + CO2 (R00621, EC 1.2.4.2). Catalysed by 2-oxoglutarate dehydrogenase E1 component: MQE35_07045.
- 3-Carboxy-1-hydroxypropyl-ThPP + Enzyme N6-(lipoyl)lysine <=> [Dihydrolipoyllysine-residue succinyltransferase] S-succinyldihydrolipoyllysine + Thiamin diphosphate (R03316, EC 1.2.4.2). Catalysed by 2-oxoglutarate dehydrogenase E1 component: MQE35_07045.
- [Dihydrolipoyllysine-residue succinyltransferase] S-glutaryldihydrolipoyllysine => Enzyme N6-(dihydrolipoyl)lysine + Glutaryl-CoA. Glutaryl-CoA + Enzyme N6-(dihydrolipoyl)lysine <=> CoA + [Dihydrolipoyllysine-residue succinyltransferase] S-glutaryldihydrolipoyllysine (R02571, EC 2.3.1.61). Catalysed by 2-oxoglutarate dehydrogenase E2 component (dihydrolipoamide succinyltransferase): odhB (MQE35_07040), MQE35_14695.
- [Dihydrolipoyllysine-residue succinyltransferase] S-succinyldihydrolipoyllysine => Succinyl-CoA + Enzyme N6-(dihydrolipoyl)lysine. Succinyl-CoA + Enzyme N6-(dihydrolipoyl)lysine <=> CoA + [Dihydrolipoyllysine-residue succinyltransferase] S-succinyldihydrolipoyllysine (R02570, EC 2.3.1.61). Catalysed by 2-oxoglutarate dehydrogenase E2 component (dihydrolipoamide succinyltransferase): odhB, MQE35_14695.

Modules complete in this genome
- Glycine cleavage system (M00621)
- Pyruvate oxidation, pyruvate => acetyl-CoA (M00307)
- Lipoic acid biosynthesis, plants and bacteria, octanoyl-ACP => dihydrolipoyl-E2/H (M00881)
